Pyruvate metabolism in Lacunisphaera limnophila IG16b
Subsystem of EMBL GEMs Lacunisphaera limnophila IG16b, a genome-scale metabolic model of Lacunisphaera limnophila IG16b. It holds 8 reactions and 8 genes.
The model file names no subsystems; reactions are grouped by the subsystem or pathway that their identifiers have in BiGG, VMH, KEGG or MetaCyc, so a group may be only a fragment of its pathway.

1. Acetyl-CoA synthetase, EC 6.2.1.1
   Acetate + ATP + Coenzyme A -> Acetyl-CoA + AMP + Diphosphate  (cytosol)
   Genes: WP_083270399.1

2. Alcohol dehydrogenase (ethanol), EC 1.1.1.71
   Ethanol + Nicotinamide adenine dinucleotide <-> Acetaldehyde + H+ + Nicotinamide adenine dinucleotide - reduced  (cytosol)

3. (S)-Malate:(acceptor) oxidoreductase, EC 1.1.5.4
   Flavin adenine dinucleotide oxidized + L-Malate -> Flavin adenine dinucleotide reduced + Oxaloacetate  (cytosol)
   Genes: WP_069961526.1

4. Oxaloacetate decarboxylase, EC 4.1.1.3
   H+ + Oxaloacetate -> CO2 + Pyruvate  (cytosol)
   Genes: WP_069962072.1 or (WP_069962072.1 and WP_069963691.1)

5. D-lactate dehydrogenase, EC 1.1.1.28
   D-Lactate + Nicotinamide adenine dinucleotide <-> H+ + Nicotinamide adenine dinucleotide - reduced + Pyruvate  (cytosol)
   Genes: WP_069961922.1

6. Pyruvate synthase
   Coenzyme A + 2 Flavodoxin semi oxidized + Pyruvate -> Acetyl-CoA + CO2 + 2 Flavodoxin reduced + H+  (cytosol)
   Genes: WP_069960890.1

7. Pyruvate Oxidase (2)
   H+ + H2O + 1.5 O2 + Phosphate + Pyruvate -> Acetyl phosphate + CO2 + 2 Hydrogen peroxide  (cytosol)

8. Sodium transport out via ABC system, EC 3.6.3.15, 3.6.3.7
   ATP [cytosol] + H2O [cytosol] + Sodium [cytosol] -> ADP [cytosol] + H+ [cytosol] + Phosphate [cytosol] + Sodium [extracellular space]
   Genes: WP_069961196.1 and WP_069961197.1